Tyrosine metabolism - Skermania pinensis
KEGG pathway spin00350
Organism: Skermania pinensis (Prokaryotes > Bacteria > Actinomycetota > Skermania)
Derived from the reference map by orthology, which does not show that the pathway is active here.
Class: Metabolism > Amino acid metabolism

[Reactions]
L-Tyrosine <=> 3-(4-Hydroxyphenyl)pyruvate. L-Tyrosine + 2-Oxoglutarate <=> 3-(4-Hydroxyphenyl)pyruvate + L-Glutamate (R00734, EC 2.6.1.9). Catalysed by histidinol-phosphate aminotransferase: hisC (KV203_01155), cobC (KV203_06495), KV203_07330.
Homogentisate => 4-Maleylacetoacetate. Homogentisate + Oxygen <=> 4-Maleylacetoacetate (R02519, EC 1.13.11.5). Catalysed by homogentisate 1,2-dioxygenase: KV203_02790, KV203_11955.
Tyramine => 4-Hydroxyphenylacetaldehyde. Tyramine + H2O + Oxygen <=> 4-Hydroxyphenylacetaldehyde + Ammonia + Hydrogen peroxide (R02382, EC 1.4.3.4). Catalysed by monoamine oxidase: KV203_17980, KV203_17985.
4-Hydroxyphenylacetaldehyde => 4-Hydroxyphenylethanol. 4-Hydroxyphenylethanol + NAD+ <=> 4-Hydroxyphenylacetaldehyde + NADH + H+ (R04304, EC 1.1.1.90). Catalysed by aryl-alcohol dehydrogenase: KV203_13520.
Succinate semialdehyde => Succinate. Succinate semialdehyde + NAD+ + H2O <=> Succinate + NADH + H+ (R00713, EC 1.2.1.16). Catalysed by succinate-semialdehyde dehydrogenase / glutarate-semialdehyde dehydrogenase: KV203_00395, KV203_09955, KV203_15435.
Succinate semialdehyde => Succinate. Succinate semialdehyde + NADP+ + H2O <=> Succinate + NADPH + H+ (R00714, EC 1.2.1.16, 1.2.1.79). Catalysed by succinate-semialdehyde dehydrogenase / glutarate-semialdehyde dehydrogenase: KV203_00395, KV203_09955, KV203_15435.
Dopamine => 3,4-Dihydroxyphenylacetaldehyde. Dopamine + H2O + Oxygen <=> 3,4-Dihydroxyphenylacetaldehyde + Ammonia + Hydrogen peroxide (R04300, EC 1.4.3.4). Catalysed by monoamine oxidase: KV203_17980, KV203_17985.
3-Methoxytyramine => 3-Methoxy-4-hydroxyphenylacetaldehyde. 3-Methoxytyramine + H2O + Oxygen <=> 3-Methoxy-4-hydroxyphenylacetaldehyde + Hydrogen peroxide + Ammonia (R04890, EC 1.4.3.4). Catalysed by monoamine oxidase: KV203_17980, KV203_17985.
L-Noradrenaline => 3,4-Dihydroxymandelaldehyde. L-Noradrenaline + H2O + Oxygen <=> 3,4-Dihydroxymandelaldehyde + Ammonia + Hydrogen peroxide (R02532, EC 1.4.3.4). Catalysed by monoamine oxidase: KV203_17980, KV203_17985.
L-Normetanephrine => 3-Methoxy-4-hydroxyphenylglycolaldehyde. L-Normetanephrine + H2O + Oxygen <=> 3-Methoxy-4-hydroxyphenylglycolaldehyde + Ammonia + Hydrogen peroxide (R04893, EC 1.4.3.4). Catalysed by monoamine oxidase: KV203_17980, KV203_17985.
L-Adrenaline => 3,4-Dihydroxymandelaldehyde. L-Adrenaline + H2O + Oxygen <=> 3,4-Dihydroxymandelaldehyde + Methylamine + Hydrogen peroxide (R02919, EC 1.4.3.4). Catalysed by monoamine oxidase: KV203_17980, KV203_17985.
L-Metanephrine => 3-Methoxy-4-hydroxyphenylglycolaldehyde. L-Metanephrine + H2O + Oxygen <=> 3-Methoxy-4-hydroxyphenylglycolaldehyde + Hydrogen peroxide + Methylamine (R04894, EC 1.4.3.4). Catalysed by monoamine oxidase: KV203_17980, KV203_17985.
3,4-Dihydroxyphenylethyleneglycol <=> 3,4-Dihydroxymandelaldehyde. 3,4-Dihydroxyphenylethyleneglycol + NAD+ <=> 3,4-Dihydroxymandelaldehyde + NADH + H+ (R04880, EC 1.1.1.1). Catalysed by alcohol dehydrogenase: KV203_00130; S-(hydroxymethyl)glutathione dehydrogenase / alcohol dehydrogenase: KV203_06375.
